L-tryptophan biosynthesis in Saccharothrix ecbatanensis

Class: Amino-acid biosynthesis. Proteins placed by automatic annotation (unreviewed entries).

Sub-pathway: L-tryptophan from chorismate
Step 1 of 5: anthranilate synthase (EC 4.1.3.27). Genes: trpE (F4560_004857, A0A7W9HNM6)
  chorismate + L-glutamine = anthranilate + pyruvate + L-glutamate + H(+) [RHEA:21732]
Step 2 of 5: anthranilate phosphoribosyltransferase (EC 2.4.2.18). Genes: trpD (F4560_008232, A0A7W9HUZ1)
  N-(5-phospho-beta-D-ribosyl)anthranilate + diphosphate = 5-phospho-alpha-D-ribose 1-diphosphate + anthranilate [RHEA:11768]
Step 3 of 5: phosphoribosylanthranilate isomerase (EC 5.3.1.24). Genes: trpF (F4560_003694, A0A7W9HKT1)
  N-(5-phospho-beta-D-ribosyl)anthranilate = 1-(2-carboxyphenylamino)-1-deoxy-D-ribulose 5-phosphate [RHEA:21540]
Step 4 of 5: indole-3-glycerol-phosphate synthase (EC 4.1.1.48). Genes: trpC (F4560_004855, A0A7W9HMP2)
  1-(2-carboxyphenylamino)-1-deoxy-D-ribulose 5-phosphate + H(+) = (1S,2R)-1-C-(indol-3-yl)glycerol 3-phosphate + CO2 + H2O [RHEA:23476]
Step 5 of 5: tryptophan synthase (EC 4.2.1.20). Genes: trpB (F4560_002486, A0A7W9HIU4), trpA (F4560_002487, A0A7W9HJ12), trpA (F4560_004853, A0A7W9HMW7), trpB (F4560_004854, A0A7W9HN56)
  (1S,2R)-1-C-(indol-3-yl)glycerol 3-phosphate + L-serine = D-glyceraldehyde 3-phosphate + L-tryptophan + H2O [RHEA:10532]
